Complex: Predicted complex ALYREF-SPEN-VIRMA-ZC3H11A
Organism: Homo sapiens
Complex Portal accession: CPX-19895

Components:
ZC3H11A (Zinc finger CCCH domain-containing protein 11A, UniProt O75152)
VIRMA (Protein virilizer homolog, UniProt Q69YN4)
ALYREF (THO complex subunit 4, UniProt Q86V81)
SPEN (Msx2-interacting protein, UniProt Q96T58)

hu.MAP: huMAP3_09156.1
Evidence: machine learning method evidence used in automatic assertion (ECO:0008004)